KBase model GCF_000020785.1: Pyrimidine metabolism
Organism: Hydrogenobaculum sp. Y04AAS1
28 reactions and 25 genes.
The model file names no subsystems; reactions are grouped by the subsystem or pathway that their identifiers have in BiGG, VMH, KEGG or MetaCyc, so a group may be only a fragment of its pathway.

1. ATP:CMP phosphotransferase, EC 2.7.4.14, 2.7.4.25
   ATP + CMP + H+ ⇌ ADP + CDP  (cytosol)
   Genes: HY04AAS1_RS07620

2. 2'-Deoxycytidine diphosphate:oxidized-thioredoxin 2'-oxidoreductase, EC 1.17.4.1
   CDP + trdrd → H2O + dCDP + trdox  (cytosol)
   Genes: HY04AAS1_RS06185 or HY04AAS1_RS06590

3. ATP:dCDP phosphotransferase, EC 2.7.4.6
   ATP + dCDP ⇌ ADP + dCTP  (cytosol)
   Genes: HY04AAS1_RS04900

4. dCTP aminohydrolase, EC 3.5.4.13
   H2O + H+ + dCTP → NH3 + dUTP  (cytosol)
   Genes: HY04AAS1_RS02825

5. ATP:dUDP phosphotransferase, EC 2.7.4.6
   ATP + dUDP ⇌ ADP + dUTP  (cytosol)
   Genes: HY04AAS1_RS04900

6. dUTP nucleotidohydrolase, EC 3.6.1.19, 3.6.1.23
   H2O + dUTP → PPi + 2 H+ + dUMP  (cytosol)
   Genes: HY04AAS1_RS00745

7. 5,10-methylenetetrahydrofolate,NADPH:dUMP C-methyltransferase, EC 2.1.1.148
   5-10-Methylenetetrahydrofolate + dUMP + FADH2 → FAD + H+ + Tetrahydrofolate + dTMP  (cytosol)

8. ATP:dTMP phosphotransferase, EC 2.7.4.12, 2.7.4.13, 2.7.4.9
   ATP + H+ + dTMP ⇌ ADP + dTDP  (cytosol)
   Genes: HY04AAS1_RS00660

9. ATP:dTDP phosphotransferase, EC 2.7.4.6
   ATP + dTDP ⇌ ADP + TTP  (cytosol)
   Genes: HY04AAS1_RS04900

10. ATP:dCMP phosphotransferase, EC 2.7.4.14, 2.7.4.25
   ATP + H+ + dCMP ⇌ ADP + dCDP  (cytosol)
   Genes: HY04AAS1_RS07620

11. NADPH:oxidized-thioredoxin oxidoreductase, EC 1.6.4.5, 1.8.1.9
   NADPH + H+ + trdox ⇌ NADP + trdrd  (cytosol)
   Genes: HY04AAS1_RS04280 and HY04AAS1_RS06015 and HY04AAS1_RS07330 and HY04AAS1_RS03120

12. 2'-Deoxyuridine 5'-triphosphate:oxydized-thioredoxin 2'-oxidoreductase, EC 1.17.4.2
   CTP + trdrd → H2O + dCTP + trdox  (cytosol)
   Genes: HY04AAS1_RS07070

13. 2'-Deoxyuridine 5'-triphosphate:oxydized-thioredoxin 2'-oxidoreductase, EC 1.17.4.2
   UTP + trdrd → H2O + dUTP + trdox  (cytosol)
   Genes: HY04AAS1_RS07070

14. 2'-Deoxyuridine 5'-diphosphate:oxidized-thioredoxin 2'-oxidoreductase, EC 1.17.4.1
   UDP + trdrd → H2O + dUDP + trdox  (cytosol)
   Genes: HY04AAS1_RS06185 or HY04AAS1_RS06590

15. ATP:CDP phosphotransferase, EC 2.7.4.6
   ATP + CDP ⇌ ADP + CTP  (cytosol)
   Genes: HY04AAS1_RS04900

16. UTP:ammonia ligase(ADP-forming), EC 6.3.4.2
   ATP + NH3 + UTP ⇌ ADP + Phosphate + CTP + 2 H+  (cytosol)
   Genes: HY04AAS1_RS07895

17. CTP aminohydrolase, EC 3.5.4.13
   H2O + CTP + H+ → NH3 + UTP  (cytosol)
   Genes: HY04AAS1_RS02825

18. UTP:L-glutamine amido-ligase (ADP-forming), EC 6.3.4.2
   H2O + ATP + L-Glutamine + UTP → ADP + Phosphate + L-Glutamate + CTP + 2 H+  (cytosol)
   Genes: HY04AAS1_RS07895

19. ATP:UDP phosphotransferase, EC 2.7.4.6
   ATP + UDP ⇌ ADP + UTP  (cytosol)
   Genes: HY04AAS1_RS04900

20. Orotidine-5'-phosphate:diphosphate phospho-alpha-D-ribosyl-transferase, EC 2.4.2.10
   PRPP + Orotate → PPi + H+ + Orotidylic acid  (cytosol)
   Genes: HY04AAS1_RS02235

21. orotidine-5'-phosphate carboxy-lyase (UMP-forming), EC 4.1.1.23
   H+ + Orotidylic acid → CO2 + UMP  (cytosol)
   Genes: HY04AAS1_RS02150

22. ATP:UMP phosphotransferase, EC 2.7.4.14, 2.7.4.22, 2.7.4.4
   ATP + H+ + UMP → ADP + UDP  (cytosol)

23. (S)-Dihydroorotate amidohydrolase, EC 3.5.2.3
   H2O + S-Dihydroorotate ⇌ H+ + N-Carbamoyl-L-aspartate  (cytosol)
   Genes: HY04AAS1_RS04110

24. ITP:cytidine 5'-phosphotransferase, EC 2.7.1.48
   ITP + Cytidine ⇌ CMP + H+ + IDP  (cytosol)
   Genes: HY04AAS1_RS07620

25. uracil hydro-lyase (adding D-ribose 5-phosphate;pseudouridine-5'-phosphate-forming), EC 3.2.-.-, 4.2.1.70
   Uracil + ribose-5-phosphate → H2O + Pseudouridine 5'-phosphate  (cytosol)
   Genes: (HY04AAS1_RS05380 and HY04AAS1_RS04690) or (HY04AAS1_RS00100 and HY04AAS1_RS07685)

26. P1,P4-bis(5'-uridyl)-tetraphosphate uridylohydrolase, EC 3.6.1.17
   H2O + UppppU → UTP + H+ + UMP  (cytosol)
   Genes: HY04AAS1_RS02385

27. hydrogen-carbonate:L-glutamine amido-ligase (ADP-forming, carbamate-phosphorylating), EC 6.3.5.5
   H2O + 2 ATP + L-Glutamine + H2CO3 → 2 ADP + Phosphate + L-Glutamate + 2 H+ + Carbamoylphosphate  (cytosol)
   Genes: HY04AAS1_RS05670 and HY04AAS1_RS04805 and HY04AAS1_RS02790

28. Carbamoyl-phosphate:L-aspartate carbamoyltransferase, EC 2.1.3.2
   L-Aspartate + Carbamoylphosphate → Phosphate + H+ + N-Carbamoyl-L-aspartate  (cytosol)
   Genes: HY04AAS1_RS01635